MapMan bin: Protein modification > phosphorylation > TKL protein kinase superfamily > G-Lectin protein kinase families > protein kinase (SD-1)
Species: Populus trichocarpa
Database: MapMan bin assignment (PLAZA 5.0)
Identifier: 18.4.1.24.1
Parent bin: Protein modification > phosphorylation > TKL protein kinase superfamily > G-Lectin protein kinase families

Genes assigned to this bin (93):
- Potri.004G028701
- LOC18098595 (G-type lectin S-receptor-like serine/threonine-protein kinase B120)
- LOC18102283 (G-type lectin S-receptor-like serine/threonine-protein kinase At4g27290)
- Potri.019G119700
- Potri.004G028600
- LOC112328988 (G-type lectin S-receptor-like serine/threonine-protein kinase At4g27290)
- LOC18103397 (G-type lectin S-receptor-like serine/threonine-protein kinase At4g27290)
- LOC18104679 (G-type lectin S-receptor-like serine/threonine-protein kinase B120)
- LOC18095701 (G-type lectin S-receptor-like serine/threonine-protein kinase At4g27290)
- LOC7458582 (G-type lectin S-receptor-like serine/threonine-protein kinase At1g11330)
- LOC18108641 (receptor-like serine/threonine-protein kinase SD1-8)
- Potri.001G412700
- Potri.011G039300
- Potri.011G038000
- LOC18095679 (G-type lectin S-receptor-like serine/threonine-protein kinase At4g27290)
- LOC7497005 (G-type lectin S-receptor-like serine/threonine-protein kinase At1g11330)
- LOC7495286 (receptor-like serine/threonine-protein kinase SD1-8)
- LOC18095678 (G-type lectin S-receptor-like serine/threonine-protein kinase At4g27290)
- LOC7454383 (uncharacterized LOC7454383)
- LOC7462377 (G-type lectin S-receptor-like serine/threonine-protein kinase At4g27290)
- LOC18095709 (G-type lectin S-receptor-like serine/threonine-protein kinase At4g27290)
- LOC18103412 (G-type lectin S-receptor-like serine/threonine-protein kinase At4g27290)
- LOC127903876 (G-type lectin S-receptor-like serine/threonine-protein kinase At4g27290)
- LOC18110799 (G-type lectin S-receptor-like serine/threonine-protein kinase At4g27290)
- LOC7497015 (G-type lectin S-receptor-like serine/threonine-protein kinase At4g27290)
- Potri.019G119900
- LOC18095861 (G-type lectin S-receptor-like serine/threonine-protein kinase At4g27290)
- LOC18095682 (G-type lectin S-receptor-like serine/threonine-protein kinase At4g27290)
- LOC18095681 (G-type lectin S-receptor-like serine/threonine-protein kinase At4g27290)
- LOC18095705 (G-type lectin S-receptor-like serine/threonine-protein kinase At4g27290)
- LOC18095680 (G-type lectin S-receptor-like serine/threonine-protein kinase At4g27290)
- LOC7454388 (G-type lectin S-receptor-like serine/threonine-protein kinase At4g27290)
- Potri.010G018300
- Potri.004G027900
- Potri.001G412300
- LOC18095686 (G-type lectin S-receptor-like serine/threonine-protein kinase At4g27290)
- LOC7497011 (G-type lectin S-receptor-like serine/threonine-protein kinase At1g11330)
- Potri.011G128700
- LOC7498155 (uncharacterized LOC7498155)
- LOC18103404 (G-type lectin S-receptor-like serine/threonine-protein kinase At4g27290)
- LOC7497006 (G-type lectin S-receptor-like serine/threonine-protein kinase At1g11300)
- LOC7458588 (receptor-like serine/threonine-protein kinase SD1-8)
- LOC18095700 (G-type lectin S-receptor-like serine/threonine-protein kinase At4g27290)
- Potri.001G414200
- LOC18102911 (G-type lectin S-receptor-like serine/threonine-protein kinase RKS1)
- LOC7454387 (G-type lectin S-receptor-like serine/threonine-protein kinase At4g27290)
- LOC18095690 (G-type lectin S-receptor-like serine/threonine-protein kinase At4g27290)
- LOC18103410 (G-type lectin S-receptor-like serine/threonine-protein kinase At4g27290)
- Potri.011G128600
- LOC7494306 (G-type lectin S-receptor-like serine/threonine-protein kinase At1g11410)
- LOC18110810 (G-type lectin S-receptor-like serine/threonine-protein kinase At4g27290)
- LOC7470903 (G-type lectin S-receptor-like serine/threonine-protein kinase At4g27290)
- LOC7497957 (G-type lectin S-receptor-like serine/threonine-protein kinase At4g27290)
- LOC18103395 (G-type lectin S-receptor-like serine/threonine-protein kinase At4g27290)
- LOC18109217 (G-type lectin S-receptor-like serine/threonine-protein kinase RKS1)
- LOC7497013 (G-type lectin S-receptor-like serine/threonine-protein kinase B120)
- Potri.010G025700
- LOC7462370 (G-type lectin S-receptor-like serine/threonine-protein kinase At4g27290)
- LOC7497416 (G-type lectin S-receptor-like serine/threonine-protein kinase At4g03230)
- LOC7476789 (G-type lectin S-receptor-like serine/threonine-protein kinase B120)
- Potri.011G036100
- LOC18095707 (G-type lectin S-receptor-like serine/threonine-protein kinase At4g27290)
- LOC7498154 (G-type lectin S-receptor-like serine/threonine-protein kinase At4g03230)
- LOC18102285 (G-type lectin S-receptor-like serine/threonine-protein kinase At4g27290)
- LOC7479106 (G-type lectin S-receptor-like serine/threonine-protein kinase At1g11330)
- LOC18095703 (G-type lectin S-receptor-like serine/threonine-protein kinase At4g27290)
- Potri.001G413400
- LOC127903978 (G-type lectin S-receptor-like serine/threonine-protein kinase At1g11330)
- LOC7458583 (G-type lectin S-receptor-like serine/threonine-protein kinase B120)
- Potri.011G125351
- Potri.011G036400
- LOC7454389 (G-type lectin S-receptor-like serine/threonine-protein kinase At4g27290)
- Potri.011G036600
- LOC7475946 (G-type lectin S-receptor-like serine/threonine-protein kinase At4g27290)
- LOC18103466 (G-type lectin S-receptor-like serine/threonine-protein kinase At4g27290)
- LOC112325492 (G-type lectin S-receptor-like serine/threonine-protein kinase At4g27290)
- LOC7461173 (G-type lectin S-receptor-like serine/threonine-protein kinase At4g27290)
- LOC7497002 (uncharacterized LOC7497002)
- LOC7460865 (G-type lectin S-receptor-like serine/threonine-protein kinase At4g27290)
- LOC7497028 (G-type lectin S-receptor-like serine/threonine-protein kinase RKS1)
- Potri.011G037600
- LOC18098593 (uncharacterized LOC18098593)
- LOC18110380 (G-type lectin S-receptor-like serine/threonine-protein kinase At4g27290)
- LOC7462374 (G-type lectin S-receptor-like serine/threonine-protein kinase At4g27290)
- Potri.001G412400
- LOC18110381 (G-type lectin S-receptor-like serine/threonine-protein kinase At4g27290)
- Potri.010G017600
- Potri.011G039400
- LOC112323424 (G-type lectin S-receptor-like serine/threonine-protein kinase At4g27290)
- LOC18095906 (G-type lectin S-receptor-like serine/threonine-protein kinase At4g27290)
- Potri.011G037900
- Potri.011G126201
- LOC7462372 (G-type lectin S-receptor-like serine/threonine-protein kinase At4g27290)
